Fatty acid degradation - Cavenderia fasciculata (cellular slime mold)
KEGG pathway dfa00071
Organism: Cavenderia fasciculata (cellular slime mold) (Eukaryotes > Protists > Amoebozoa > Dictyostelia)
Derived from the reference map by orthology, which does not show that the pathway is active here.
Class: Metabolism > Lipid metabolism

[Reactions]
- Palmitoyl-CoA => trans-Hexadec-2-enoyl-CoA. Palmitoyl-CoA + FAD <=> trans-Hexadec-2-enoyl-CoA + FADH2 (R01279, EC 1.3.3.6). Catalysed by acyl-CoA oxidase: DFA_05847, DFA_03868, DFA_03589, DFA_06573, acoA (DFA_10554), DFA_03391, DFA_06774, DFA_04766, DFA_01761.
- trans-Hexadec-2-enoyl-CoA <=> (S)-3-Hydroxyhexadecanoyl-CoA. (S)-3-Hydroxyhexadecanoyl-CoA <=> trans-Hexadec-2-enoyl-CoA + H2O (R04738, EC 4.2.1.17). Catalysed by enoyl-CoA hydratase: DFA_08632, echs1 (DFA_05297).
- Tetradecanoyl-CoA => trans-Tetradec-2-enoyl-CoA. Tetradecanoyl-CoA + FAD <=> trans-Tetradec-2-enoyl-CoA + FADH2 (R03990, EC 1.3.3.6). Catalysed by acyl-CoA oxidase: DFA_05847, DFA_03868, DFA_03589, DFA_06573, acoA, DFA_03391, DFA_06774, DFA_04766, DFA_01761.
- trans-Tetradec-2-enoyl-CoA <=> (S)-3-Hydroxytetradecanoyl-CoA. (S)-3-Hydroxytetradecanoyl-CoA <=> trans-Tetradec-2-enoyl-CoA + H2O (R04740, EC 4.2.1.17). Catalysed by enoyl-CoA hydratase: DFA_08632, echs1.
- Lauroyl-CoA => 2-trans-Dodecenoyl-CoA. Lauroyl-CoA + FAD <=> 2-trans-Dodecenoyl-CoA + FADH2 (R03857, EC 1.3.3.6). Catalysed by acyl-CoA oxidase: DFA_05847, DFA_03868, DFA_03589, DFA_06573, acoA, DFA_03391, DFA_06774, DFA_04766, DFA_01761.
- 2-trans-Dodecenoyl-CoA <=> (S)-3-Hydroxydodecanoyl-CoA. (S)-3-Hydroxydodecanoyl-CoA <=> 2-trans-Dodecenoyl-CoA + H2O (R04170, EC 4.2.1.17). Catalysed by enoyl-CoA hydratase: DFA_08632, echs1.
- Decanoyl-CoA => trans-Dec-2-enoyl-CoA. Decanoyl-CoA + FAD <=> trans-Dec-2-enoyl-CoA + FADH2 (R04754, EC 1.3.3.6). Catalysed by acyl-CoA oxidase: DFA_05847, DFA_03868, DFA_03589, DFA_06573, acoA, DFA_03391, DFA_06774, DFA_04766, DFA_01761.
- trans-Dec-2-enoyl-CoA <=> (S)-Hydroxydecanoyl-CoA. (S)-Hydroxydecanoyl-CoA <=> trans-Dec-2-enoyl-CoA + H2O (R04744, EC 4.2.1.17). Catalysed by enoyl-CoA hydratase: DFA_08632, echs1.
- Octanoyl-CoA => trans-Oct-2-enoyl-CoA. Octanoyl-CoA + FAD <=> trans-Oct-2-enoyl-CoA + FADH2 (R03777, EC 1.3.3.6). Catalysed by acyl-CoA oxidase: DFA_05847, DFA_03868, DFA_03589, DFA_06573, acoA, DFA_03391, DFA_06774, DFA_04766, DFA_01761.
- trans-Oct-2-enoyl-CoA <=> (S)-3-Hydroxyoctanoyl-CoA. (S)-3-Hydroxyoctanoyl-CoA <=> trans-Oct-2-enoyl-CoA + H2O (R04746, EC 4.2.1.17). Catalysed by enoyl-CoA hydratase: DFA_08632, echs1.
- Hexanoyl-CoA => trans-Hex-2-enoyl-CoA. Hexanoyl-CoA + FAD <=> trans-Hex-2-enoyl-CoA + FADH2 (R04751, EC 1.3.3.6, 1.3.8.5). Catalysed by acyl-CoA oxidase: DFA_05847, DFA_03868, DFA_03589, DFA_06573, acoA, DFA_03391, DFA_06774, DFA_04766, DFA_01761; short-chain 2-methylacyl-CoA dehydrogenase: acadsb (DFA_08597).
- trans-Hex-2-enoyl-CoA <=> (S)-Hydroxyhexanoyl-CoA. (S)-Hydroxyhexanoyl-CoA <=> trans-Hex-2-enoyl-CoA + H2O (R04749, EC 4.2.1.17). Catalysed by enoyl-CoA hydratase: DFA_08632, echs1.
- 3-Oxohexanoyl-CoA <=> Butanoyl-CoA + Acetyl-CoA. Acetyl-CoA + Butanoyl-CoA <=> CoA + 3-Oxohexanoyl-CoA (R01177, EC 2.3.1.9). Catalysed by acetyl-CoA C-acetyltransferase: DFA_00266.
- Butanoyl-CoA => Crotonoyl-CoA. Butanoyl-CoA + FAD <=> FADH2 + Crotonoyl-CoA (R01175, EC 1.3.3.6). Catalysed by acyl-CoA oxidase: DFA_05847, DFA_03868, DFA_03589, DFA_06573, acoA, DFA_03391, DFA_06774, DFA_04766, DFA_01761; short-chain 2-methylacyl-CoA dehydrogenase: acadsb.
- Crotonoyl-CoA <=> (S)-3-Hydroxybutanoyl-CoA. (S)-3-Hydroxybutanoyl-CoA <=> Crotonoyl-CoA + H2O (R03026, EC 4.2.1.17). Catalysed by enoyl-CoA hydratase: DFA_08632, echs1.
- Acetoacetyl-CoA <=> Acetyl-CoA. 2 Acetyl-CoA <=> CoA + Acetoacetyl-CoA (R00238, EC 2.3.1.9). Catalysed by acetyl-CoA C-acetyltransferase: DFA_00266.
- Hexadecanoic acid <=> Palmitoyl-CoA. ATP + Hexadecanoic acid + CoA <=> AMP + Palmitoyl-CoA + Diphosphate (R01280, EC 6.2.1.3). Catalysed by long-chain-fatty-acid---CoA ligase: fcsB (DFA_00995), fcsA (DFA_07214); long-chain-fatty-acid---CoA ligase: DFA_01307.
- Glutaryl-CoA => Crotonoyl-CoA. Glutaryl-CoA + FAD <=> FADH2 + Crotonoyl-CoA + CO2 (R02487, EC 1.3.8.6). Catalysed by glutaryl-CoA dehydrogenase: gcdh (DFA_09112).
- Primary alcohol <=> Aldehyde. Primary alcohol + NAD+ <=> Aldehyde + NADH + H+ (R00623, EC 1.1.1.1). Catalysed by S-(hydroxymethyl)glutathione dehydrogenase / alcohol dehydrogenase: adh5 (DFA_11040).
- Aldehyde <=> Fatty acid. Aldehyde + NAD+ + H2O <=> Fatty acid + NADH + H+ (R00631, EC 1.2.1.3). Catalysed by aldehyde dehydrogenase (NAD+): hydA (DFA_06161), DFA_08266; aldehyde dehydrogenase family 7 member A1: DFA_02437.

[Modules complete in this genome]
- beta-Oxidation, acyl-CoA synthesis (M00086)
